Sphingolipid metabolism in Papilio xuthus

Class: Lipid metabolism. Proteins placed by automatic annotation (unreviewed entries).

Member. Genes: RR46_10387 (A0A194Q246), RR46_10388 (A0A194Q6Q3)
  sphinganine + octadecanoyl-CoA = N-(octadecanoyl)-sphinganine + CoA + H(+) [RHEA:36547]
Member. Genes: RR46_07631 (A0A194Q5G6)
  N-(9Z-octadecenoyl)-sphing-4-enine + UDP-alpha-D-xylose = beta-D-xylosyl-(1<->1')-N-(9Z-octadecenoyl)-sphing-4-enine + UDP + H(+) [RHEA:70247]
  UDP-alpha-D-xylose + an N-acylsphing-4-enine = a beta-D-xylosyl-(1<->1')-N-acylsphing-4-enine + UDP + H(+) [RHEA:70243]
Other members. Genes: RR46_00498 (A0A0N1INF7)
